Lipoprotein biosynthesis (signal peptide cleavage) in Vibrio aerogenes CECT 7868

Class: Protein modification. Proteins placed by automatic annotation (unreviewed entries).

Other members. Genes: lspA (VA7868_01534, A0A1M5Y7Q7)
